Tetrahydrofolate interconversion in Bifidobacterium animalis subsp. lactis AD011

Class: One-carbon metabolism. Proteins placed by automatic annotation (unreviewed entries).

Member: methylenetetrahydrofolate reductase (NADH) (EC 1.5.1.54); methylenetetrahydrofolate reductase [NAD(P)H] (EC 1.5.1.20). Genes: metF (BLA_1399, B8DUK5)
  (6S)-5-methyl-5,6,7,8-tetrahydrofolate + NAD(+) = (6R)-5,10-methylene-5,6,7,8-tetrahydrofolate + NADH + H(+) [RHEA:19821]
Other members. Genes: fhs (BLA_0218, B8DVL9)
